# Mycolic acid biosynthesis - Pseudosulfitobacter pseudonitzschiae
KEGG pathway spse00074
Organism: Pseudosulfitobacter pseudonitzschiae (Prokaryotes > Bacteria > Alphaproteobacteria > Pseudosulfitobacter)
The steps and any description are KEGG's general ones. This genome's genes are matched to them by orthology.
Class: Metabolism > Lipid metabolism

Reactions:
  Malonyl-CoA + Acyl-carrier protein => Malonyl-[acyl-carrier protein]. Malonyl-CoA + Acyl-carrier protein <=> CoA + Malonyl-[acyl-carrier protein] (R01626, EC 2.3.1.39). Catalysed by [acyl-carrier-protein] S-malonyltransferase: fabD (SULPSESMR1_01083).
  Apo-[acyl-carrier protein] => Acyl-carrier protein. CoA + Apo-[acyl-carrier protein] <=> Adenosine 3',5'-bisphosphate + Acyl-carrier protein (R01625, EC 2.7.8.7). Catalysed by holo-[acyl-carrier protein] synthase: acpS (SULPSESMR1_02669); enterobactin synthetase component D / holo-[acyl-carrier protein] synthase: entD (SULPSESMR1_00175).

Other genes on the map:
  acpP (SULPSESMR1_01085): acyl carrier protein [K02078]
  acpP (SULPSESMR1_01554): acyl carrier protein [K02078]
